Glutamate metabolism in Coprobacillus cateniformis D6
Subsystem of AGORA2 Coprobacillus cateniformis D6, a genome-scale metabolic model of Coprobacillus cateniformis D6, version 2.01. It holds 5 reactions and 8 genes.

1. glutamate racemase, EC 5.1.1.3
   D-Glutamate <=> L-glutamate  (cytosol)
   Genes: murI [HMPREF0273_RS0100940]

2. Glutamine Synthetase, EC 6.3.1.2
   ATP + L-glutamate + Ammonium => ADP + L-glutamine + H+ + phosphate  (cytosol)
   Genes: HMPREF0273_RS0106595

3. glutaminase, EC 1.4.1.13, 1.4.7.1, 3.5.1.2, 3.5.1.38, 4.3.3.6, 6.3.4.2, 6.3.5.2, 6.3.5.4, 6.3.5.5
   L-glutamine + H2O => L-glutamate + Ammonium  (cytosol)
   Genes: HMPREF0273_RS0108485 or (carB [HMPREF0273_RS0111585] or carB [HMPREF0273_RS0111530]) or HMPREF0273_RS0111580

4. glutamate dehydrogenase (NADP), EC 1.4.1.4
   L-glutamate + H2O + NADP+ <=> 2-Oxoglutarate + H+ + NADPH + Ammonium  (cytosol)
   Genes: gdhA [HMPREF0273_RS0115590] or (HMPREF0273_RS0116790 or HMPREF0273_RS0117555)

5. L-Glutamate:NADP+ oxidoreductase (transaminating), EC 1.4.1.13
   2 L-glutamate + NADP+ <=> 2-Oxoglutarate + L-glutamine + H+ + NADPH  (cytosol)
   Genes: HMPREF0273_RS0116790 or HMPREF0273_RS0117555